CTP biosynthesis via de novo pathway in Stecheria intestinalis

Class: Pyrimidine metabolism. Proteins placed by automatic annotation (unreviewed entries).

Sub-pathway: UDP from UMP (UMPK route)
Step 1 of 1: UMP kinase (EC 2.7.4.22). Genes: pyrH (FYJ51_07640, A0A7X2NTD5)
  UMP + ATP = UDP + ADP [RHEA:24400]

Sub-pathway: CTP from UDP
Step 2 of 2: CTP synthase (glutamine hydrolyzing) (EC 6.3.4.2). Genes: pyrG (FYJ51_05675, A0A7X2NRV3)
  UTP + L-glutamine + ATP + H2O = CTP + L-glutamate + ADP + phosphate + 2 H(+) [RHEA:26426]
  L-glutamine + H2O = L-glutamate + NH4(+) [RHEA:15889]
  UTP + NH4(+) + ATP = CTP + ADP + phosphate + 2 H(+) [RHEA:16597]
